A KEGG organism pathway
Organism: Corynebacterium durum (Prokaryotes > Bacteria > Actinomycetota > Corynebacterium)
The steps and any description are KEGG's general ones. This genome's genes are matched to them by orthology.

Reaction sequence 1:
(1) Dimethylallyl diphosphate + Isopentenyl diphosphate => Geranyl diphosphate. Dimethylallyl diphosphate + Isopentenyl diphosphate <=> Diphosphate + Geranyl diphosphate (R01658, EC 2.5.1.1). Catalysed by geranylgeranyl diphosphate synthase, type I: CDUR_09120, sdsA (CDUR_09915).
(2) Geranyl diphosphate + Isopentenyl diphosphate => trans,trans-Farnesyl diphosphate. Geranyl diphosphate + Isopentenyl diphosphate <=> Diphosphate + trans,trans-Farnesyl diphosphate (R02003, EC 2.5.1.10). Catalysed by geranylgeranyl diphosphate synthase, type I: CDUR_09120, sdsA.
(3) trans,trans-Farnesyl diphosphate + Isopentenyl diphosphate => Geranylgeranyl diphosphate. trans,trans-Farnesyl diphosphate + Isopentenyl diphosphate <=> Diphosphate + Geranylgeranyl diphosphate (R02061, EC 2.5.1.29). Catalysed by geranylgeranyl diphosphate synthase, type I: CDUR_09120, sdsA.

Reaction sequence 2 (genes listed for only part of it):
(1) D-Glyceraldehyde 3-phosphate + Pyruvate <=> 1-Deoxy-D-xylulose 5-phosphate. Pyruvate + D-Glyceraldehyde 3-phosphate <=> 1-Deoxy-D-xylulose 5-phosphate + CO2 (R05636, EC 2.2.1.7). Catalysed by 1-deoxy-D-xylulose-5-phosphate synthase: dxs (CDUR_07495).
(2) 1-Deoxy-D-xylulose 5-phosphate => 2-C-Methyl-D-erythritol 4-phosphate. 2-C-Methyl-D-erythritol 4-phosphate + NADP+ <=> 1-Deoxy-D-xylulose 5-phosphate + NADPH + H+ (R05688, EC 1.1.1.267). Catalysed by 1-deoxy-D-xylulose-5-phosphate reductoisomerase: dxr (CDUR_08260).
(3) 2-C-Methyl-D-erythritol 4-phosphate => 4-(Cytidine 5'-diphospho)-2-C-methyl-D-erythritol. 2-C-Methyl-D-erythritol 4-phosphate + CTP <=> 4-(Cytidine 5'-diphospho)-2-C-methyl-D-erythritol + Diphosphate (R05633, EC 2.7.7.60). Catalysed by 2-C-methyl-D-erythritol 4-phosphate cytidylyltransferase: ispD (CDUR_11750).
(4) 4-(Cytidine 5'-diphospho)-2-C-methyl-D-erythritol => 2-Phospho-4-(cytidine 5'-diphospho)-2-C-methyl-D-erythritol. Reaction R05634. No gene is listed for this step.
(5) 2-Phospho-4-(cytidine 5'-diphospho)-2-C-methyl-D-erythritol => 2-C-Methyl-D-erythritol 2,4-cyclodiphosphate. 2-Phospho-4-(cytidine 5'-diphospho)-2-C-methyl-D-erythritol <=> 2-C-Methyl-D-erythritol 2,4-cyclodiphosphate + CMP (R05637, EC 4.6.1.12). Catalysed by 2-C-methyl-D-erythritol 2,4-cyclodiphosphate synthase: ispF (CDUR_11745).
(6) 2-C-Methyl-D-erythritol 2,4-cyclodiphosphate => 1-Hydroxy-2-methyl-2-butenyl 4-diphosphate. 2-C-Methyl-D-erythritol 2,4-cyclodiphosphate + 2 Reduced ferredoxin <=> 1-Hydroxy-2-methyl-2-butenyl 4-diphosphate + H2O + 2 Oxidized ferredoxin (R08689, EC 1.17.7.1). Catalysed by (E)-4-hydroxy-3-methylbut-2-enyl-diphosphate synthase: ispG (CDUR_08250). Alternatively: 1-Hydroxy-2-methyl-2-butenyl 4-diphosphate + H2O + Oxidized flavodoxin <=> 2-C-Methyl-D-erythritol 2,4-cyclodiphosphate + Reduced flavodoxin (R10859, EC 1.17.7.3). Catalysed by (E)-4-hydroxy-3-methylbut-2-enyl-diphosphate synthase: ispG.
(7) 1-Hydroxy-2-methyl-2-butenyl 4-diphosphate => Isopentenyl diphosphate. 1-Hydroxy-2-methyl-2-butenyl 4-diphosphate + 2 Reduced ferredoxin + 2 H+ <=> Isopentenyl diphosphate + 2 Oxidized ferredoxin + H2O (R05884, EC 1.17.7.4). Catalysed by 4-hydroxy-3-methylbut-2-en-1-yl diphosphate reductase: ispH (CDUR_04570).
(8) Isopentenyl diphosphate <=> Dimethylallyl diphosphate (R01123, EC 5.3.3.2). Catalysed by isopentenyl-diphosphate Delta-isomerase: idi (CDUR_09910).

Further reactions:
Geranyl diphosphate + Isopentenyl diphosphate => 2-cis,6-trans-Farnesyl diphosphate. Geranyl diphosphate + Isopentenyl diphosphate <=> 2-cis,6-trans-Farnesyl diphosphate + Diphosphate (R08528, EC 2.5.1.68). Catalysed by short-chain Z-isoprenyl diphosphate synthase: uppS (CDUR_04455).
1-Hydroxy-2-methyl-2-butenyl 4-diphosphate => Dimethylallyl diphosphate. Dimethylallyl diphosphate + 2 Oxidized ferredoxin + H2O <=> 1-Hydroxy-2-methyl-2-butenyl 4-diphosphate + 2 Reduced ferredoxin + 2 H+ (R08210, EC 1.17.7.4). Catalysed by 4-hydroxy-3-methylbut-2-en-1-yl diphosphate reductase: ispH.
trans,trans-Farnesyl diphosphate => di-trans,poly-cis-Undecaprenyl diphosphate. trans,trans-Farnesyl diphosphate + 8 Isopentenyl diphosphate <=> di-trans,poly-cis-Undecaprenyl diphosphate + 8 Diphosphate (R06447, EC 2.5.1.31). Catalysed by undecaprenyl diphosphate synthase: CDUR_09795.

Name of this pathway: Terpenoid backbone biosynthesis - Corynebacterium durum
KEGG pathway cdur00900
Class: Metabolism > Metabolism of terpenoids and polyketides

Modules complete in this genome:
C10-C20 isoprenoid biosynthesis, bacteria (M00364)
C10-C20 isoprenoid biosynthesis, archaea (M00365)
